Starch and sucrose metabolism - Acholeplasma laidlawii
KEGG pathway acl00500
Organism: Acholeplasma laidlawii (Prokaryotes > Bacteria > Mycoplasmatota > Acholeplasma)
Genes are placed on KEGG's reference pathway by orthology. The organism may not use every step.
Class: Metabolism > Carbohydrate metabolism

## Glycogen biosynthesis, glucose-1P => glycogen/starch (module M00854, complete in this genome)
1. D-Glucose 1-phosphate => UDP-glucose. UTP + D-Glucose 1-phosphate <=> Diphosphate + UDP-glucose (R00289, EC 2.7.7.9). Catalysed by UTP--glucose-1-phosphate uridylyltransferase: galU (ACL_0839).
2. UDP-glucose => Amylose. Reaction R00292. No gene is listed for this step.
3. From the substrate of step 1: D-Glucose 1-phosphate => ADP-glucose. ATP + D-Glucose 1-phosphate <=> Diphosphate + ADP-glucose (R00948, EC 2.7.7.27). Catalysed by glucose-1-phosphate adenylyltransferase: glgC (ACL_0519).
4. ADP-glucose => Amylose. ADP-glucose + Amylose <=> ADP + Amylose (R02421, EC 2.4.1.21). Catalysed by starch synthase: glgA (ACL_0518).
5. Amylose <=> Starch (R02110, EC 2.4.1.18). Catalysed by 1,4-alpha-glucan branching enzyme: glgB (ACL_0529).

## Glycogen degradation, glycogen => glucose-6P (module M00855, complete in this genome)
1. Starch => D-Glucose 1-phosphate. Starch + Orthophosphate <=> Amylose + D-Glucose 1-phosphate (R02111, EC 2.4.1.1). Catalysed by glycogen phosphorylase: glgP (ACL_0528); 4-alpha-glucanotransferase: malQ (ACL_0655); pullulanase: ACL_0531, ACL_0665.
2. D-Glucose 1-phosphate <=> D-Glucose 6-phosphate (R08639, EC 5.4.2.2). Catalysed by phosphoglucomutase: ACL_0849.

## Further reactions
- D-Glucose 6-phosphate <=> D-Fructose 6-phosphate (R00771, EC 5.3.1.9). Catalysed by glucose-6-phosphate isomerase: pgi (ACL_1358).
- Cellobiose => D-Glucose. Cellobiose + H2O <=> 2 D-Glucose (R00306, EC 3.2.1.21). Catalysed by beta-glucosidase: ACL_0715, ACL_0730.
- Cellobiose => D-Glucose 1-phosphate + D-Glucose. Cellobiose + Orthophosphate <=> D-Glucose 1-phosphate + D-Glucose (R00952, EC 2.4.1.20). Catalysed by cellobiose phosphorylase: ACL_0039, ACL_0729, ACL_1061.
- 6-Phospho-beta-D-glucosyl-(1,4)-D-glucose => D-Glucose 6-phosphate + D-Glucose. 6-Phospho-beta-D-glucosyl-(1,4)-D-glucose + H2O <=> D-Glucose + D-Glucose 6-phosphate (R00839, EC 3.2.1.86). Catalysed by 6-phospho-beta-glucosidase: ACL_0264.
- Cellodextrin => Cellobiose + D-Glucose. Cellodextrin + (n-2) H2O <=> (n-2) D-Glucose + Cellobiose (R02887, EC 3.2.1.21). Catalysed by beta-glucosidase: ACL_0715, ACL_0730.
- Starch <=> Dextrin + Maltose (R02112, EC 3.2.1.1, 3.2.1.133). Catalysed by alpha-amylase: amyA1 (ACL_0667); cyclomaltodextrinase / maltogenic alpha-amylase / neopullulanase: ACL_0448, amyA3 (ACL_0657), amyA2 (ACL_0658).
- Maltose => D-Glucose + Amylose. Amylose + n D-Glucose <=> n Maltose (R05196, EC 2.4.1.25). Catalysed by 4-alpha-glucanotransferase: malQ.
- Dextrin => D-Glucose. Dextrin + H2O <=> D-Glucose + Dextrin (R01791, EC 3.2.1.10). Catalysed by oligo-1,6-glucosidase: amyA4 (ACL_0656).
- Cyclomaltodextrin => Maltodextrin. Cyclomaltodextrin + H2O <=> Maltodextrin (R03122, EC 3.2.1.54). Catalysed by cyclomaltodextrinase / maltogenic alpha-amylase / neopullulanase: ACL_0448, amyA3, amyA2.
- Maltodextrin => Maltose. Maltodextrin + H2O <=> Maltose (R11262, EC 3.2.1.1, 3.2.1.133). Catalysed by alpha-amylase: amyA1; cyclomaltodextrinase / maltogenic alpha-amylase / neopullulanase: ACL_0448, amyA3, amyA2.
- Sucrose => D-Glucose + D-Fructose. Sucrose + H2O <=> D-Fructose + D-Glucose (R00801, EC 3.2.1.10). Catalysed by oligo-1,6-glucosidase: amyA4.
- D-Fructose => D-Fructose 6-phosphate. ATP + D-Fructose <=> ADP + D-Fructose 6-phosphate (R00760, EC 2.7.1.4). Catalysed by fructokinase: ACL_0413.
- Isomaltose => D-Glucose. Isomaltose + H2O <=> alpha-D-Glucose + D-Glucose (R01718, EC 3.2.1.10). Catalysed by oligo-1,6-glucosidase: amyA4.
- beta-D-Glucoside => D-Glucose. beta-D-Glucoside + H2O <=> D-Glucose + ROH (R03527, EC 3.2.1.21). Catalysed by beta-glucosidase: ACL_0715, ACL_0730.

## Modules complete in this genome
- Glycogen degradation, glycogen => glucose-6P (M00855)
- Glycogen biosynthesis, glucose-1P => glycogen/starch (M00854)
